# Tryptophan metabolism - Roseovarius rhodophyticola
KEGG pathway rrl00380
Organism: Roseovarius rhodophyticola (Prokaryotes > Bacteria > Alphaproteobacteria > Roseovarius)
Genes are placed on KEGG's reference pathway by orthology. The organism may not use every step.
Only part of this genome's gene assignments is listed here.
Class: Metabolism > Amino acid metabolism

[Reactions]
* 3-Hydroxyanthranilate => Cinnavalininate. 2 3-Hydroxyanthranilate + 4 Oxygen <=> Cinnavalininate + 2 Superoxide + 2 Hydrogen peroxide + 2 H+ (R02670, EC 1.11.1.21). Catalysed by catalase-peroxidase: katG (RZS32_002845).
* (Indol-3-yl)acetamide => Indole-3-acetate. (Indol-3-yl)acetamide + H2O <=> Indole-3-acetate + Ammonia (R03096, EC 3.5.1.4). Catalysed by amidase: RZS32_018075.
* 3-Indoleacetonitrile => (Indol-3-yl)acetamide. (Indol-3-yl)acetamide <=> 3-Indoleacetonitrile + H2O (R04020, EC 4.2.1.84). Catalysed by nitrile hydratase subunit alpha: nthA (RZS32_005035).
* 2-Oxoadipate => Glutaryl-CoA. 2-Oxoadipate + CoA + NAD+ <=> Glutaryl-CoA + CO2 + NADH + H+ (R01933, EC 1.2.1.-). Catalysed by dihydrolipoyl dehydrogenase: lpdA (RZS32_006775), lpdA (RZS32_015310); 2-oxoglutarate dehydrogenase E2 component (dihydrolipoamide succinyltransferase): odhB (RZS32_006790).
